A KEGG organism pathway
Organism: Leptogranulimonas caecicola (Prokaryotes > Bacteria > Actinomycetota > Leptogranulimonas)
Projected from a reference pathway through KEGG orthologs, so not all of it need apply to this organism.

Reaction sequence 1 (genes listed for only part of it):
1. L-Glutamate => L-Glutamyl 5-phosphate. ATP + L-Glutamate <=> ADP + L-Glutamyl 5-phosphate (R00239, EC 2.7.2.11). Catalysed by glutamate 5-kinase: proB (ATTO_10190).
2. L-Glutamyl 5-phosphate => L-Glutamate 5-semialdehyde. L-Glutamate 5-semialdehyde + Orthophosphate + NADP+ <=> L-Glutamyl 5-phosphate + NADPH + H+ (R03313, EC 1.2.1.41). Catalysed by glutamate-5-semialdehyde dehydrogenase: proA (ATTO_10180).
3. L-Glutamate 5-semialdehyde <=> (S)-1-Pyrroline-5-carboxylate. L-Glutamate 5-semialdehyde <=> (S)-1-Pyrroline-5-carboxylate + H2O (R03314). Non-enzymatic.
4. (S)-1-Pyrroline-5-carboxylate <=> L-Proline. Reaction R01251. No gene is listed for this step.

Further reactions:
  N4-Acetylaminobutanal => 4-Acetamidobutanoate. N4-Acetylaminobutanal + NAD+ + H2O <=> 4-Acetamidobutanoate + NADH + H+ (R05050, EC 1.2.1.3). Catalysed by aldehyde dehydrogenase (NAD+): ATTO_16330.
  Agmatine => N-Carbamoylputrescine. Agmatine + H2O <=> N-Carbamoylputrescine + Ammonia (R01416, EC 3.5.3.12). Catalysed by agmatine deiminase: aguA (ATTO_00570).
  4-Aminobutyraldehyde => 4-Aminobutanoate. 4-Aminobutyraldehyde + NADP+ + H2O <=> 4-Aminobutanoate + NADPH + H+ (R01986, EC 1.2.1.3). Catalysed by aldehyde dehydrogenase (NAD+): ATTO_16330.
  4-Aminobutyraldehyde => 4-Aminobutanoate. 4-Aminobutyraldehyde + NAD+ + H2O <=> 4-Aminobutanoate + NADH + H+ (R02549, EC 1.2.1.3). Catalysed by aldehyde dehydrogenase (NAD+): ATTO_16330.
  L-erythro-4-Hydroxyglutamate => (4R)-4-Hydroxy-2-oxoglutarate. L-erythro-4-Hydroxyglutamate + 2-Oxoglutarate <=> (4R)-4-Hydroxy-2-oxoglutarate + L-Glutamate (R05052, EC 2.6.1.1). Catalysed by aspartate aminotransferase: ATTO_01770.
  Peptide => L-Proline. Peptide + H2O <=> L-Proline + Peptide (R00135, EC 3.4.11.5). Catalysed by proline iminopeptidase: ATTO_16350.

The pathway described above: Arginine and proline metabolism - Leptogranulimonas caecicola
KEGG pathway lcal00330
Class: Metabolism > Amino acid metabolism
